Organism: Paraburkholderia diazotrophica. Proteins placed by automatic annotation (unreviewed entries).

Sub-pathway: L-serine from 3-phospho-D-glycerate
Step 2 of 3: phosphoserine transaminase (EC 2.6.1.52). Genes: serC (SAMN05192539_1014164, A0A1H7AE23)
  O-phospho-L-serine + 2-oxoglutarate = 3-phosphooxypyruvate + L-glutamate [RHEA:14329]
  4-(phosphooxy)-L-threonine + 2-oxoglutarate = (R)-3-hydroxy-2-oxo-4-phosphooxybutanoate + L-glutamate [RHEA:16573]
Step 3 of 3: phosphoserine phosphatase (EC 3.1.3.3). Genes: SAMN05192539_1001443 (A0A1H6QLU6)
  O-phospho-D-serine + H2O = D-serine + phosphate [RHEA:24873]
  O-phospho-L-serine + H2O = L-serine + phosphate [RHEA:21208]

Pathway: L-serine biosynthesis (amino-acid biosynthesis) in Paraburkholderia diazotrophica.
